sucrose degradation II (sucrose synthase)

Organism: Zea mays Ms71
Source: MaizeGDB_E2P2_Ms71 E2P2 pathway table (computationally predicted pathway/genome database)

Identifier: PWY-3801
Pathway class: Sucrose Degradation
Linked pathways: β-D-fructofuranose 6-phosphate -> glycolysis II (from fructose 6-phosphate)
Expected taxonomic range: Cyanobacteriota; Viridiplantae
Evidence in the reference record: experimental

Summary (from the reference record of this pathway):
Oxygen deprivation is a primary stress in plants subjected to flooding. Under low oxygen tensions, plants modify several aspects of their metabolism, in particular by shifting from respiratory to fermentative energy production. Increased activity of the ethanol fermentation pathway from pyruvate allows reoxidation of NADH produced in glycolysis, thus enabling the plant to generate ATP independent of oxidative phosphorylation [PMID 11787018]. Anaerobic treatment of maize seedling was shown to drastically alter the profile of total protein synthesis. In an anaerobic environment 20 proteins, which account for more than 70% of the total translation, are selectively synthesized [PMID 7418006]. Most of the anaerobic proteins identified were found to be enzymes of glycolysis or sugar-phosphate metabolism: sucrose synthase, aldolase, pyruvate decarboxylase, enolase, glucose-6-phosphate isomerase, glyceraldehyde-3-phosphate dehydrogenase, alcohol dehydrogenase [PMID 12509333]. Under anaerobic conditions, sucrose is mobilized from several other pathways to enter glycolysis via its conversion to glucose and fructose. Whereas in an aerobic environment the end-product of glycolysis: pyruvate, is metabolized into acetyl-CoA and carbon dioxide, under anaerobic conditions, pyruvate is metabolized to form either lactate or ethanol. Evidence suggests that the reduction of pyruvate to lactate by lactate dehydrogenase is a minor pathway. Indeed, the lowering of pH concomitant to lactate accumulation is likely to switch off lactate production whilst activating pyruvate decarboxylase involved in the conversion of pyruvate to acetaldehyde, in turn metabolized to ethanol by alcohol dehydrogenase.

Reaction steps:
1. sucrose + UDP + H+ => UDP-α-D-glucose + β-D-fructofuranose (EC 2.4.1.13; SUCROSE-SYNTHASE-RXN)
   enzyme: sucrose synthase, encoded by Zm00035ab012050, Zm00035ab016910, Zm00035ab037230, Zm00035ab182750, Zm00035ab196730, Zm00035ab213380, Zm00035ab229710, Zm00035ab236200, Zm00035ab354140, Zm00035ab365080, Zm00035ab387200, Zm00035ab388060, Zm00035ab390210, Zm00035ab407440, Zm00035ab426650, Zm00035ab433200
2. UDP-α-D-glucose + diphosphate <=> α-D-glucopyranose 1-phosphate + UTP + H+ (EC 2.7.7.64, 2.7.7.9; GLUC1PURIDYLTRANS-RXN)
   enzyme: UTP-monosaccharide-1-phosphate uridylyltransferase, encoded by Zm00035ab222760, Zm00035ab234300, Zm00035ab239830, Zm00035ab245220, Zm00035ab283270, Zm00035ab389310
3. α-D-glucopyranose 1-phosphate <=> D-glucopyranose 6-phosphate (EC 5.4.2.2; PHOSPHOGLUCMUT-RXN)
   enzyme: phosphoglucomutase (alpha-D-glucose-1,6-bisphosphate-dependent), encoded by Zm00035ab056530, Zm00035ab164880, Zm00035ab223300, Zm00035ab275230, Zm00035ab275240, Zm00035ab284880, Zm00035ab284950, Zm00035ab317990, Zm00035ab321120, Zm00035ab365440, Zm00035ab379890
4. α-D-glucose 6-phosphate <=> β-D-fructofuranose 6-phosphate (EC 5.3.1.9; PGLUCISOM-RXN)
   enzyme: glucose-6-phosphate isomerase, encoded by Zm00035ab060690, Zm00035ab066040, Zm00035ab103450, Zm00035ab328220
5. β-D-fructofuranose + ATP => H+ + β-D-fructofuranose 6-phosphate + ADP (EC 2.7.1.4; FRUCTOKINASE-RXN)
   enzyme: fructokinase, encoded by Zm00035ab025990, Zm00035ab051610, Zm00035ab086190, Zm00035ab149340, Zm00035ab152300, Zm00035ab187040, Zm00035ab210250, Zm00035ab234800, Zm00035ab271110, Zm00035ab379460, Zm00035ab386130, Zm00035ab418250, Zm00035ab462100
   follows step 1

Genes (50): Zm00035ab012050, Zm00035ab016910, Zm00035ab037230, Zm00035ab182750, Zm00035ab196730, Zm00035ab213380, Zm00035ab229710, Zm00035ab236200, Zm00035ab354140, Zm00035ab365080, Zm00035ab387200, Zm00035ab388060, Zm00035ab390210, Zm00035ab407440, Zm00035ab426650, Zm00035ab433200, Zm00035ab222760, Zm00035ab234300, Zm00035ab239830, Zm00035ab245220, Zm00035ab283270, Zm00035ab389310, Zm00035ab056530, Zm00035ab164880, Zm00035ab223300, Zm00035ab275230, Zm00035ab275240, Zm00035ab284880, Zm00035ab284950, Zm00035ab317990, Zm00035ab321120, Zm00035ab365440, Zm00035ab379890, Zm00035ab060690, Zm00035ab066040, Zm00035ab103450, Zm00035ab328220, Zm00035ab025990, Zm00035ab051610, Zm00035ab086190, Zm00035ab149340, Zm00035ab152300, Zm00035ab187040, Zm00035ab210250, Zm00035ab234800, Zm00035ab271110, Zm00035ab379460, Zm00035ab386130, Zm00035ab418250, Zm00035ab462100
